A KEGG organism pathway
Organism: Pendulispora rubella (Prokaryotes > Bacteria > Myxococcota > Pendulispora)
Derived from the reference map by orthology, which does not show that the pathway is active here.

## Reaction sequence 1
1) 5-Phospho-alpha-D-ribose 1-diphosphate + L-Glutamine => 5-Phosphoribosylamine. 5-Phosphoribosylamine + Diphosphate + L-Glutamate <=> L-Glutamine + 5-Phospho-alpha-D-ribose 1-diphosphate + H2O (R01072, EC 2.4.2.14). Catalysed by amidophosphoribosyltransferase: purF (LVJ94_12600).
2) 5-Phosphoribosylamine => 5'-Phosphoribosylglycinamide. ATP + 5-Phosphoribosylamine + Glycine <=> ADP + Orthophosphate + 5'-Phosphoribosylglycinamide (R04144, EC 6.3.4.13). Catalysed by phosphoribosylamine---glycine ligase: purD (LVJ94_15325).
3) 5'-Phosphoribosylglycinamide => 5'-Phosphoribosyl-N-formylglycinamide. 10-Formyltetrahydrofolate + 5'-Phosphoribosylglycinamide <=> Tetrahydrofolate + 5'-Phosphoribosyl-N-formylglycinamide (R04325, EC 2.1.2.2). Catalysed by phosphoribosylglycinamide formyltransferase 1: purN (LVJ94_14100).
4) 5'-Phosphoribosyl-N-formylglycinamide => 2-(Formamido)-N1-(5'-phosphoribosyl)acetamidine. ATP + 5'-Phosphoribosyl-N-formylglycinamide + L-Glutamine + H2O <=> ADP + Orthophosphate + 2-(Formamido)-N1-(5'-phosphoribosyl)acetamidine + L-Glutamate (R04463, EC 6.3.5.3). Catalysed by phosphoribosylformylglycinamidine synthase subunit PurS: purS (LVJ94_46500); phosphoribosylformylglycinamidine synthase subunit PurQ / glutaminase: purQ (LVJ94_40755); phosphoribosylformylglycinamidine synthase subunit PurL: purL (LVJ94_40760).
5) 2-(Formamido)-N1-(5'-phosphoribosyl)acetamidine => Aminoimidazole ribotide. ATP + 2-(Formamido)-N1-(5'-phosphoribosyl)acetamidine <=> ADP + Orthophosphate + Aminoimidazole ribotide (R04208, EC 6.3.3.1). Catalysed by phosphoribosylformylglycinamidine cyclo-ligase: purM (LVJ94_14095).
6) Aminoimidazole ribotide => 5-Carboxyamino-1-(5-phospho-D-ribosyl)imidazole. ATP + Aminoimidazole ribotide + HCO3- <=> ADP + Orthophosphate + 5-Carboxyamino-1-(5-phospho-D-ribosyl)imidazole (R07404, EC 6.3.4.18). Catalysed by 5-(carboxyamino)imidazole ribonucleotide synthase: LVJ94_15780.
7) 5-Carboxyamino-1-(5-phospho-D-ribosyl)imidazole <=> 1-(5-Phospho-D-ribosyl)-5-amino-4-imidazolecarboxylate (R07405, EC 5.4.99.18). Catalysed by 5-(carboxyamino)imidazole ribonucleotide mutase: purE (LVJ94_15785).
8) 1-(5-Phospho-D-ribosyl)-5-amino-4-imidazolecarboxylate <=> 1-(5'-Phosphoribosyl)-5-amino-4-(N-succinocarboxamide)-imidazole. ATP + 1-(5-Phospho-D-ribosyl)-5-amino-4-imidazolecarboxylate + L-Aspartate <=> ADP + Orthophosphate + 1-(5'-Phosphoribosyl)-5-amino-4-(N-succinocarboxamide)-imidazole (R04591, EC 6.3.2.6). Catalysed by phosphoribosylaminoimidazole-succinocarboxamide synthase: LVJ94_46495.
9) 1-(5'-Phosphoribosyl)-5-amino-4-(N-succinocarboxamide)-imidazole <=> 1-(5'-Phosphoribosyl)-5-amino-4-imidazolecarboxamide. 1-(5'-Phosphoribosyl)-5-amino-4-(N-succinocarboxamide)-imidazole <=> Fumarate + 1-(5'-Phosphoribosyl)-5-amino-4-imidazolecarboxamide (R04559, EC 4.3.2.2). Catalysed by adenylosuccinate lyase: purB (LVJ94_45795).
10) 1-(5'-Phosphoribosyl)-5-amino-4-imidazolecarboxamide => 1-(5'-Phosphoribosyl)-5-formamido-4-imidazolecarboxamide. 10-Formyltetrahydrofolate + 1-(5'-Phosphoribosyl)-5-amino-4-imidazolecarboxamide <=> Tetrahydrofolate + 1-(5'-Phosphoribosyl)-5-formamido-4-imidazolecarboxamide (R04560, EC 2.1.2.3). Catalysed by phosphoribosylaminoimidazolecarboxamide formyltransferase / IMP cyclohydrolase: purH (LVJ94_15905).
11) 1-(5'-Phosphoribosyl)-5-formamido-4-imidazolecarboxamide <=> IMP. IMP + H2O <=> 1-(5'-Phosphoribosyl)-5-formamido-4-imidazolecarboxamide (R01127, EC 3.5.4.10). Catalysed by phosphoribosylaminoimidazolecarboxamide formyltransferase / IMP cyclohydrolase: purH.

## Reaction sequence 2 (genes listed for only part of it)
1) AMP => IMP. Reaction R00181. No gene is listed for this step.
2) IMP => Inosine. IMP + H2O <=> Inosine + Orthophosphate (R01126, EC 3.1.3.5). Catalysed by 5'-nucleotidase: LVJ94_23150; 5'/3'-nucleotidase: surE (LVJ94_11420), LVJ94_32000, surE (LVJ94_50815); 5'-nucleotidase / UDP-sugar diphosphatase: LVJ94_31125.
3) From the substrate of step 1: AMP => Adenosine. AMP + H2O <=> Adenosine + Orthophosphate (R00183, EC 3.1.3.5). Catalysed by 5'-nucleotidase: LVJ94_23150; 5'/3'-nucleotidase: surE, LVJ94_32000; 5'-nucleotidase / UDP-sugar diphosphatase: LVJ94_31125.
4) Adenosine => Inosine. Adenosine + H2O <=> Inosine + Ammonia (R01560, EC 3.5.4.4). Catalysed by adenosine deaminase: LVJ94_02600, add (LVJ94_29565), LVJ94_40155; purine-nucleoside/S-methyl-5'-thioadenosine phosphorylase / adenosine deaminase: LVJ94_44255.
5) Inosine <=> Hypoxanthine. Inosine + Orthophosphate <=> Hypoxanthine + alpha-D-Ribose 1-phosphate (R01863, EC 2.4.2.1). Catalysed by purine-nucleoside phosphorylase: LVJ94_52675; purine-nucleoside/S-methyl-5'-thioadenosine phosphorylase / adenosine deaminase: LVJ94_44255.
6) Hypoxanthine => Xanthine. Hypoxanthine + NAD+ + H2O <=> Xanthine + NADH + H+ (R01768, EC 1.17.1.4). Catalysed by xanthine dehydrogenase YagR molybdenum-binding subunit: LVJ94_02570, LVJ94_05290, LVJ94_46870; xanthine dehydrogenase YagS FAD-binding subunit: LVJ94_02565, LVJ94_05295, LVJ94_46865; xanthine dehydrogenase YagT iron-sulfur-binding subunit: LVJ94_02560, LVJ94_05300, LVJ94_46860.
7) Xanthine => Urate. Xanthine + NAD+ + H2O <=> Urate + NADH + H+ (R02103, EC 1.17.1.4). Catalysed by xanthine dehydrogenase YagR molybdenum-binding subunit: LVJ94_02570, LVJ94_05290, LVJ94_46870; xanthine dehydrogenase YagS FAD-binding subunit: LVJ94_02565, LVJ94_05295, LVJ94_46865; xanthine dehydrogenase YagT iron-sulfur-binding subunit: LVJ94_02560, LVJ94_05300, LVJ94_46860.

## Reaction sequence 3
1) IMP => Xanthosine 5'-phosphate. IMP + NAD+ + H2O <=> Xanthosine 5'-phosphate + NADH + H+ (R01130, EC 1.1.1.205). Catalysed by IMP dehydrogenase: guaB (LVJ94_12880).
2) Xanthosine 5'-phosphate => GMP. ATP + Xanthosine 5'-phosphate + Ammonia <=> AMP + Diphosphate + GMP (R01230, EC 6.3.5.2). Catalysed by GMP synthase (glutamine-hydrolysing): LVJ94_12315, guaA (LVJ94_19890), LVJ94_29810. Alternatively: ATP + Xanthosine 5'-phosphate + L-Glutamine + H2O <=> AMP + Diphosphate + GMP + L-Glutamate (R01231, EC 6.3.5.2). Catalysed by GMP synthase (glutamine-hydrolysing): LVJ94_12315, guaA, LVJ94_29810.
3) GMP <=> GDP. ATP + GMP <=> ADP + GDP (R00332, EC 2.7.4.8). Catalysed by guanylate kinase: gmk (LVJ94_30580).
4) GDP <=> GTP. ATP + GDP <=> ADP + GTP (R00330, EC 2.7.4.6). Catalysed by nucleoside-diphosphate kinase: ndk (LVJ94_12540).

## Reaction sequence 4
1) IMP => N6-(1,2-Dicarboxyethyl)-AMP. GTP + IMP + L-Aspartate <=> GDP + Orthophosphate + N6-(1,2-Dicarboxyethyl)-AMP (R01135, EC 6.3.4.4). Catalysed by adenylosuccinate synthase: LVJ94_18030.
2) N6-(1,2-Dicarboxyethyl)-AMP => AMP. N6-(1,2-Dicarboxyethyl)-AMP <=> Fumarate + AMP (R01083, EC 4.3.2.2). Catalysed by adenylosuccinate lyase: purB.
3) AMP <=> ADP. ATP + AMP <=> 2 ADP (R00127, EC 2.7.4.3). Catalysed by adenylate kinase: LVJ94_38325.
4) ADP <=> ATP. ATP + NDP <=> ADP + Nucleoside triphosphate (R00331, EC 2.7.4.6). Catalysed by nucleoside-diphosphate kinase: ndk.

## Reaction sequence 5
1) ADP => dADP. dADP + Thioredoxin disulfide + H2O <=> Thioredoxin + ADP (R02017, EC 1.17.4.1). Catalysed by ribonucleoside-diphosphate reductase alpha chain: LVJ94_10965, LVJ94_23100, LVJ94_34115; ribonucleoside-diphosphate reductase beta chain: LVJ94_23105, LVJ94_34110.
2) dADP <=> dATP. ATP + dADP <=> ADP + dATP (R01137, EC 2.7.4.6). Catalysed by nucleoside-diphosphate kinase: ndk.
3) New starting compound: GDP => dGDP. dGDP + Thioredoxin disulfide + H2O <=> GDP + Thioredoxin (R02019, EC 1.17.4.1). Catalysed by ribonucleoside-diphosphate reductase alpha chain: LVJ94_10965, LVJ94_23100, LVJ94_34115; ribonucleoside-diphosphate reductase beta chain: LVJ94_23105, LVJ94_34110.
4) dGDP <=> dGTP. ATP + dGDP <=> ADP + dGTP (R01857, EC 2.7.4.6). Catalysed by nucleoside-diphosphate kinase: ndk.
5) New starting compound: CDP => dCDP. dCDP + Thioredoxin disulfide + H2O <=> Thioredoxin + CDP (R02024, EC 1.17.4.1). Catalysed by ribonucleoside-diphosphate reductase alpha chain: LVJ94_10965, LVJ94_23100, LVJ94_34115; ribonucleoside-diphosphate reductase beta chain: LVJ94_23105, LVJ94_34110.
6) dCDP => dCTP. ATP + dCDP <=> ADP + dCTP (R02326, EC 2.7.4.6). Catalysed by nucleoside-diphosphate kinase: ndk.
7) New starting compound: UDP => dUDP. dUDP + Thioredoxin disulfide + H2O <=> Thioredoxin + UDP (R02018, EC 1.17.4.1). Catalysed by ribonucleoside-diphosphate reductase alpha chain: LVJ94_10965, LVJ94_23100, LVJ94_34115; ribonucleoside-diphosphate reductase beta chain: LVJ94_23105, LVJ94_34110.
8) dUDP => dUTP. ATP + dUDP <=> ADP + dUTP (R02331, EC 2.7.4.6). Catalysed by nucleoside-diphosphate kinase: ndk.

## Reaction sequence 6
1) GMP => Guanosine. GMP + H2O <=> Guanosine + Orthophosphate (R01227, EC 3.1.3.5). Catalysed by 5'-nucleotidase: LVJ94_23150; 5'/3'-nucleotidase: surE, LVJ94_32000; 5'-nucleotidase / UDP-sugar diphosphatase: LVJ94_31125.
2) Guanosine <=> Guanine. Guanosine + Orthophosphate <=> Guanine + alpha-D-Ribose 1-phosphate (R02147, EC 2.4.2.1). Catalysed by purine-nucleoside phosphorylase: LVJ94_52675; purine-nucleoside/S-methyl-5'-thioadenosine phosphorylase / adenosine deaminase: LVJ94_44255.
3) Guanine => Xanthine. Guanine + H2O <=> Xanthine + Ammonia (R01676, EC 3.5.4.3). Catalysed by guanine deaminase: guaD (LVJ94_03850).
4) Xanthine => Urate. Reaction R02103 (LVJ94_02570, LVJ94_05290, LVJ94_46870, LVJ94_02565, LVJ94_05295, LVJ94_46865, LVJ94_02560, LVJ94_05300, LVJ94_46860), as in step 7 of reaction sequence 2.

## Reaction sequence 7 (genes listed for only part of it)
1) Xanthine => Urate. Reaction R02103 (LVJ94_02570, LVJ94_05290, LVJ94_46870, LVJ94_02565, LVJ94_05295, LVJ94_46865, LVJ94_02560, LVJ94_05300, LVJ94_46860), as in step 7 of reaction sequence 2.
2) Urate => 5-Hydroxyisourate. Reaction R02106 or R09514. No gene is listed for this step.
3) 5-Hydroxyisourate => 5-Hydroxy-2-oxo-4-ureido-2,5-dihydro-1H-imidazole-5-carboxylate. 5-Hydroxyisourate + H2O <=> 5-Hydroxy-2-oxo-4-ureido-2,5-dihydro-1H-imidazole-5-carboxylate (R06601, EC 3.5.2.17). Catalysed by 5-hydroxyisourate hydrolase: uraH (LVJ94_04890).
4) 5-Hydroxy-2-oxo-4-ureido-2,5-dihydro-1H-imidazole-5-carboxylate => (S)-Allantoin. Reaction R06604. No gene is listed for this step.
5) (S)-Allantoin <=> Allantoate. (S)-Allantoin + H2O <=> Allantoate (R02425, EC 3.5.2.5). Catalysed by allantoinase: allB (LVJ94_04900).
6) Allantoate <=> Urea. Allantoate + H2O <=> (S)-Ureidoglycolate + Urea (R02422, EC 3.5.3.4). Catalysed by allantoicase: alc (LVJ94_04895).

## Further reactions
  D-Ribose 5-phosphate => 5-Phospho-alpha-D-ribose 1-diphosphate. ATP + D-Ribose 5-phosphate <=> AMP + 5-Phospho-alpha-D-ribose 1-diphosphate (R01049, EC 2.7.6.1). Catalysed by ribose-phosphate pyrophosphokinase: LVJ94_18170.
  1-(5'-Phosphoribosyl)-5-amino-4-imidazolecarboxamide <=> 5-Amino-4-imidazolecarboxyamide. 1-(5'-Phosphoribosyl)-5-amino-4-imidazolecarboxamide + Diphosphate <=> 5-Amino-4-imidazolecarboxyamide + 5-Phospho-alpha-D-ribose 1-diphosphate (R04378, EC 2.4.2.7). Catalysed by adenine phosphoribosyltransferase: LVJ94_11415.
  AMP => Adenine. AMP + H2O <=> Adenine + D-Ribose 5-phosphate (R00182, EC 3.2.2.4). Catalysed by AMP nucleosidase: LVJ94_03075.
  Adenine => Hypoxanthine. Adenine + H2O <=> Hypoxanthine + Ammonia (R01244, EC 3.5.4.2). Catalysed by adenine deaminase: ade (LVJ94_24580).
  Hypoxanthine => IMP. IMP + Diphosphate <=> Hypoxanthine + 5-Phospho-alpha-D-ribose 1-diphosphate (R01132, EC 2.4.2.8). Catalysed by hypoxanthine phosphoribosyltransferase: hpt (LVJ94_04005).
  Adenine <=> Deoxyadenosine. Deoxyadenosine + Orthophosphate <=> Adenine + 2-Deoxy-D-ribose 1-phosphate (R02557, EC 2.4.2.1). Catalysed by purine-nucleoside phosphorylase: LVJ94_52675.
  dAMP <=> dADP. ATP + dAMP <=> ADP + dADP (R01547, EC 2.7.4.3). Catalysed by adenylate kinase: LVJ94_38325.
  dAMP <=> Deoxyadenosine. dAMP + H2O <=> Deoxyadenosine + Orthophosphate (R02088, EC 3.1.3.5). Catalysed by 5'-nucleotidase: LVJ94_23150; 5'/3'-nucleotidase: surE, LVJ94_32000; 5'-nucleotidase / UDP-sugar diphosphatase: LVJ94_31125.
  Deoxyadenosine => Deoxyinosine. Deoxyadenosine + H2O <=> Deoxyinosine + Ammonia (R02556, EC 3.5.4.4). Catalysed by adenosine deaminase: LVJ94_02600, add, LVJ94_40155.
  Deoxyinosine <=> Hypoxanthine. Deoxyinosine + Orthophosphate <=> Hypoxanthine + 2-Deoxy-D-ribose 1-phosphate (R02748, EC 2.4.2.1). Catalysed by purine-nucleoside phosphorylase: LVJ94_52675.
  AMP <=> Adenine. AMP + Diphosphate <=> Adenine + 5-Phospho-alpha-D-ribose 1-diphosphate (R00190, EC 2.4.2.7). Catalysed by adenine phosphoribosyltransferase: LVJ94_11415.
  Adenosine <=> Adenine. Adenosine + Orthophosphate <=> Adenine + alpha-D-Ribose 1-phosphate (R01561, EC 2.4.2.1). Catalysed by purine-nucleoside phosphorylase: LVJ94_52675; purine-nucleoside/S-methyl-5'-thioadenosine phosphorylase / adenosine deaminase: LVJ94_44255.
  Xanthine => Xanthosine 5'-phosphate. Xanthosine 5'-phosphate + Diphosphate <=> Xanthine + 5-Phospho-alpha-D-ribose 1-diphosphate (R02142, EC 2.4.2.8). Catalysed by hypoxanthine phosphoribosyltransferase: hpt.
  Xanthosine 5'-phosphate => Xanthosine. Xanthosine 5'-phosphate + H2O <=> Xanthosine + Orthophosphate (R02719, EC 3.1.3.5). Catalysed by 5'-nucleotidase: LVJ94_23150; 5'/3'-nucleotidase: surE, LVJ94_32000; 5'-nucleotidase / UDP-sugar diphosphatase: LVJ94_31125.
  Xanthosine <=> Xanthine. Xanthosine + Orthophosphate <=> Xanthine + alpha-D-Ribose 1-phosphate (R02297, EC 2.4.2.1). Catalysed by purine-nucleoside phosphorylase: LVJ94_52675.
  Urea => HCO3- + Ammonia. Urea + 2 H2O <=> HCO3- + 2 Ammonia (R13420, EC 3.5.1.5). Catalysed by urease subunit alpha: ureC (LVJ94_15165); urease subunit gamma/beta: LVJ94_23140.
  ATP => AMP. ATP + H2O <=> AMP + Diphosphate (R00087, EC 3.6.1.9). Catalysed by nucleoside triphosphate diphosphatase: mazG (LVJ94_18330).
  3',5'-Cyclic AMP => AMP. 3',5'-Cyclic AMP + H2O <=> AMP (R00191, EC 3.1.4.53). Catalysed by 3',5'-cyclic-AMP phosphodiesterase: LVJ94_00110, LVJ94_42020.
  GMP => IMP. IMP + Ammonia + NADP+ <=> GMP + NADPH + H+ (R01134, EC 1.7.1.7). Catalysed by GMP reductase: LVJ94_41900.
  Guanine => GMP. GMP + Diphosphate <=> Guanine + 5-Phospho-alpha-D-ribose 1-diphosphate (R01229, EC 2.4.2.8). Catalysed by hypoxanthine phosphoribosyltransferase: hpt.
  dGTP => dGMP. dGTP + H2O <=> dGMP + Diphosphate (R01855, EC 3.6.1.-). Catalysed by XTP/dITP diphosphohydrolase: rdgB (LVJ94_52050).
  dGMP <=> Deoxyguanosine. dGMP + H2O <=> Deoxyguanosine + Orthophosphate (R01968, EC 3.1.3.5). Catalysed by 5'-nucleotidase: LVJ94_23150; 5'/3'-nucleotidase: surE, LVJ94_32000; 5'-nucleotidase / UDP-sugar diphosphatase: LVJ94_31125.
  dGMP <=> dGDP. ATP + dGMP <=> ADP + dGDP (R02090, EC 2.7.4.8). Catalysed by guanylate kinase: gmk.
  N6-Succino-2-amino-2'-deoxyadenylate => dZMP. N6-Succino-2-amino-2'-deoxyadenylate <=> dZMP + Fumarate (R12851, EC 4.3.2.2). Catalysed by adenylosuccinate lyase: purB.
  dZMP => dZDP. dZMP + ATP <=> dZDP + ADP (R12852, EC 2.7.4.8). Catalysed by guanylate kinase: gmk.
  dZDP => dZTP. dZDP + ATP <=> dZTP + ADP (R12853, EC 2.7.4.6). Catalysed by nucleoside-diphosphate kinase: ndk.
  Deoxyguanosine <=> Guanine. Deoxyguanosine + Orthophosphate <=> Guanine + 2-Deoxy-D-ribose 1-phosphate (R01969, EC 2.4.2.1). Catalysed by purine-nucleoside phosphorylase: LVJ94_52675.
  GTP => GMP. GTP + H2O <=> GMP + Diphosphate (R00426, EC 3.6.1.9). Catalysed by nucleoside triphosphate diphosphatase: mazG.
  GTP => Guanosine 3'-diphosphate 5'-triphosphate. ATP + GTP <=> AMP + Guanosine 3'-diphosphate 5'-triphosphate (R00429, EC 2.7.6.5). Catalysed by GTP diphosphokinase / guanosine-3',5'-bis(diphosphate) 3'-diphosphatase: LVJ94_10985.
  Guanosine 3'-diphosphate 5'-triphosphate <=> Guanosine 3',5'-bis(diphosphate). Guanosine 3'-diphosphate 5'-triphosphate + H2O <=> Guanosine 3',5'-bis(diphosphate) + Orthophosphate (R03409, EC 3.6.1.11, 3.6.1.40). Catalysed by exopolyphosphatase / guanosine-5'-triphosphate,3'-diphosphate pyrophosphatase: LVJ94_15600, LVJ94_47320.
  Guanosine 3',5'-bis(diphosphate) <=> GDP. Guanosine 3',5'-bis(diphosphate) + H2O <=> GDP + Diphosphate (R00336, EC 3.1.7.2). Catalysed by GTP diphosphokinase / guanosine-3',5'-bis(diphosphate) 3'-diphosphatase: LVJ94_10985.
  IDP <=> ITP. ATP + IDP <=> ADP + ITP (R00722, EC 2.7.4.6). Catalysed by nucleoside-diphosphate kinase: ndk.
  ITP => IMP. ITP + H2O <=> IMP + Diphosphate (R00720, EC 3.6.1.66). Catalysed by XTP/dITP diphosphohydrolase: rdgB; nucleoside triphosphate diphosphatase: mazG.
  alpha-D-Ribose 1-phosphate <=> D-Ribose 5-phosphate (R01057, EC 5.4.2.2). Catalysed by phosphomannomutase / phosphoglucomutase: LVJ94_45855.
  XTP => Xanthosine 5'-phosphate. XTP + H2O <=> Xanthosine 5'-phosphate + Diphosphate (R02720, EC 3.6.1.66). Catalysed by XTP/dITP diphosphohydrolase: rdgB.
  dIDP <=> dITP. ATP + dIDP <=> ADP + dITP (R03530, EC 2.7.4.6). Catalysed by nucleoside-diphosphate kinase: ndk.
  dITP => 2'-Deoxyinosine 5'-phosphate. dITP + H2O <=> 2'-Deoxyinosine 5'-phosphate + Diphosphate (R03531, EC 3.6.1.66). Catalysed by XTP/dITP diphosphohydrolase: rdgB.
  2',3'-Cyclic AMP => 3'-AMP. 2',3'-Cyclic AMP + H2O <=> 3'-AMP (R03537, EC 3.1.4.16). Catalysed by 2',3'-cyclic-nucleotide 2'-phosphodiesterase / 3'-nucleotidase: LVJ94_42005.
  3'-AMP => Adenosine. 3'-AMP + H2O <=> Adenosine + Orthophosphate (R01562, EC 3.1.3.6). Catalysed by 2',3'-cyclic-nucleotide 2'-phosphodiesterase / 3'-nucleotidase: LVJ94_42005; 5'/3'-nucleotidase: surE, LVJ94_32000.
  2',3'-Cyclic GMP => Guanosine 3'-phosphate. 2',3'-Cyclic GMP + H2O <=> Guanosine 3'-phosphate (R05135, EC 3.1.4.16). Catalysed by 2',3'-cyclic-nucleotide 2'-phosphodiesterase / 3'-nucleotidase: LVJ94_42005.
  Guanosine 3'-phosphate => Guanosine. Guanosine 3'-phosphate + H2O <=> Guanosine + Orthophosphate (R02148, EC 3.1.3.6). Catalysed by 2',3'-cyclic-nucleotide 2'-phosphodiesterase / 3'-nucleotidase: LVJ94_42005; 5'/3'-nucleotidase: surE, LVJ94_32000.
  Sulfate => Adenylyl sulfate. ATP + Sulfate <=> Diphosphate + Adenylyl sulfate (R00529, EC 2.7.7.4). Catalysed by bifunctional enzyme CysN/CysC: LVJ94_22930; sulfate adenylyltransferase subunit 1: cysN (LVJ94_29130); sulfate adenylyltransferase subunit 2: cysD (LVJ94_22935), cysD (LVJ94_29125).
  Adenylyl sulfate => 3'-Phosphoadenylyl sulfate. ATP + Adenylyl sulfate <=> ADP + 3'-Phosphoadenylyl sulfate (R00509, EC 2.7.1.25). Catalysed by adenylylsulfate kinase: cysC (LVJ94_11010); bifunctional enzyme CysN/CysC: LVJ94_22930.

Name of this pathway: Purine metabolism - Pendulispora rubella
KEGG pathway prue00230
Class: Metabolism > Nucleotide metabolism

## Modules complete in this genome
  De novo purine biosynthesis, PRPP + glutamine => IMP (M00048)
  Adenine ribonucleotide biosynthesis, IMP => ADP,ATP (M00049)
  Guanine ribonucleotide biosynthesis, IMP => GDP,GTP (M00050)
  Deoxyribonucleotide biosynthesis, ADP/GDP/CDP/UDP => dATP/dGTP/dCTP/dUTP (M00053)
  PRPP biosynthesis, ribose-5P => PRPP (M00005)
  Guanine ribonucleotide degradation, GMP => Urate (M00959)
  Adenine ribonucleotide degradation, AMP => Urate (M00958)
